One subsystem of Gut microbiome atlas model msp_0476, a genome-scale metabolic model of Muribaculaceae bacterium sp5 (metagenomic species pangenome msp_0476): 5 reactions.
The model file names no subsystems; reactions are grouped by the subsystem or pathway that their identifiers have in BiGG, VMH, KEGG or MetaCyc, so a group may be only a fragment of its pathway.

1. D-Glucuronolactone:NAD+ oxidoreductase, EC 1.2.1.3
   2 H2O + NAD + Glucurone → NADH + 3 H+ + D-Glucarate  (cytosol)

2. D-galactarate hydro-lyase, EC 4.2.1.42
   D-Mucic acid → H2O + 5-Dehydro-4-deoxy-D-glucarate  (cytosol)

3. rxn07486, EC 2.7.1.69
   L-Ascorbate + H+ + Protein N-pros-phosphohistidine → Protein histidine + L-Ascorbate 6-phosphate  (cytosol)

4. rxn07489, EC 3.1.3.-
   H2O + L-Galactose 1-phosphate → Phosphate + H+ + L-Galactose  (cytosol)

5. rxn07490, EC 1.1.1.122
   NAD + L-Galactose ⇌ NADH + H+ + L-Galactono-1,4-lactone  (cytosol)

Subsystem: Ascorbate and aldarate metabolism